Lysine metabolism in Rahnella aquatilis CIP 78 65 ATCC 33071
Subsystem of AGORA2 Rahnella aquatilis CIP 78 65 ATCC 33071, a genome-scale metabolic model of Rahnella aquatilis CIP 78 65 ATCC 33071, version 2.01. It holds 10 reactions and 11 genes.

1. N-acetyl-L,L-diaminopimelate deacetylase (DAPDA), EC 3.5.1.47
   H2O + N6-Acetyl-LL-2,6-diaminoheptanedioate <=> LL-2,6-Diaminoheptanedioate + Acetate  (cytosol)
   Genes: RAHAQ2_RS05080 or RAHAQ2_RS13970
   MetaNetX MNXR6536

2. diaminopimelate epimerase (DAPE), EC 5.1.1.7
   LL-2,6-Diaminoheptanedioate <=> meso-2,6-Diaminoheptanedioate  (cytosol)
   Genes: RAHAQ2_RS09730 or RAHAQ2_RS20970
   MetaNetX MNXR1432

3. diaminopimelate decarboxylase (DAPDC), EC 4.1.1.20
   meso-2,6-Diaminoheptanedioate + H+ => CO2 + L-lysine  (cytosol)
   Genes: RAHAQ2_RS04165
   MetaNetX MNXR1430

4. Lysine 2,3-aminomutase (EC 5.4.3.2) (LYSAM)
   L-lysine <=> (3S)-3,6-Diaminohexanoate  (cytosol)
   Genes: RAHAQ2_RS02080
   MetaNetX MNXR3345

5. lysine decarboxylase (LYSDC), EC 4.1.1.18
   H+ + L-lysine => 1,5-Diaminopentane + CO2  (cytosol)
   Genes: RAHAQ2_RS04525
   MetaNetX MNXR3346

6. homocitrate synthase (HCITS), EC 2.3.3.14
   Acetyl-CoA + 2-Oxoglutarate + H2O => CoA + H+ + Homocitrate  (cytosol)
   Genes: RAHAQ2_RS24525
   MetaNetX MNXR2925

7. L-2-Amino-6-oxopimelate conversion to 2,3,4,5-Tetrahydrodipicolinate (spontaneous) (L2A6ODs)
   L-2-Amino-6-oxopimelate => H2O + H+ + 2,3,4,5-Tetrahydrodipicolinate  (cytosol)
   MetaNetX MNXR15641

8. tetrahydrodipicolinate succinylase (THDPS), EC 2.3.1.117
   H2O + Succinyl-CoA + 2,3,4,5-Tetrahydrodipicolinate => CoA + N-Succinyl-2-L-amino-6-oxoheptanedioate  (cytosol)
   Genes: RAHAQ2_RS04425
   MetaNetX MNXR5036

9. succinyldiaminopimelate transaminase (SDPTA), EC 2.6.1.17
   2-Oxoglutarate + N-Succinyl-LL-2,6-diaminoheptanedioate <=> L-glutamate + N-Succinyl-2-L-amino-6-oxoheptanedioate  (cytosol)
   Genes: RAHAQ2_RS01450
   MetaNetX MNXR32377

10. succinyl-diaminopimelate desuccinylase (SDPDS), EC 3.5.1.18
   H2O + N-Succinyl-LL-2,6-diaminoheptanedioate => LL-2,6-Diaminoheptanedioate + Succinate  (cytosol)
   Genes: RAHAQ2_RS15880
   MetaNetX MNXR4792